Protein biosynthesis > mRNA quality control > Exon Junction complex (EJC) > peripheral components > component ACINUS
Oryza sativa ssp. indica, MapMan bin assignment (PLAZA 5.0)

Identifier: 17.3.1.2.4
Parent bin: Protein biosynthesis > mRNA quality control > Exon Junction complex (EJC) > peripheral components

Genes assigned to this bin (2):
- OsR498G0306056800.01
- OsR498G0714789300.01
